Nonribosomal peptide structures - Alkalicoccobacillus gibsonii
KEGG pathway bgi01054
Organism: Alkalicoccobacillus gibsonii (Prokaryotes > Bacteria > Bacilli > Alkalicoccobacillus)
Projected from a reference pathway through KEGG orthologs, so not all of it need apply to this organism.
Class: Metabolism > Metabolism of terpenoids and polyketides

[Genes]
  BGM20_16810: non-ribosomal peptide synthetase [K15654]
  BGM20_16815: non-ribosomal peptide synthetase [K15655]
  BGM20_16820: non-ribosomal peptide synthetase [K15656]
  BGM20_03720: non-ribosomal peptide synthetase [K15666]
  BGM20_03710: non-ribosomal peptide synthase [K15668]
  BGM20_03730: non-ribosomal peptide synthetase [K15664]
  BGM20_03725: non-ribosomal peptide synthetase [K15665]
